AGORA2 Neisseria shayeganii 871: Phenylalanine metabolism
Organism: Neisseria shayeganii 871
13 reactions and 13 genes.
Reactions are grouped by the subsystem they have in other AGORA2 strains.

- D-Erythrose 4-phosphate + H2O + Phosphoenolpyruvate -> 2-Dehydro-3-deoxy-D-arabino-heptonate 7-phosphate + phosphate in the cytoplasm. 3-deoxy-D-arabino-heptulosonate 7-phosphate synthetase (EC 4.1.2.15), encoded by unknown gene and HMPREF9371_RS04225 and HMPREF9371_RS07850.
- 2-Dehydro-3-deoxy-D-arabino-heptonate 7-phosphate -> 3-Dehydroquinate + phosphate in the cytoplasm. 3-dehydroquinate synthase (EC 4.2.3.4), no gene assigned.
- 3-Dehydroquinate -> 3-Dehydroshikimate + H2O in the cytoplasm. 3-dehydroquinate dehydratase, irreversible (EC 4.2.1.10), encoded by HMPREF9371_RS09250.
- 3-Dehydroshikimate + H+ + NADPH <-> NADP+ + Shikimate in the cytoplasm. shikimate dehydrogenase (EC 1.1.1.25), encoded by HMPREF9371_RS03660.
- ATP + Shikimate -> ADP + H+ + Shikimate 5-phosphate in the cytoplasm. shikimate kinase (EC 2.7.1.71), encoded by HMPREF9371_RS00485.
- Phosphoenolpyruvate + Shikimate 5-phosphate <-> 5-O-(1-Carboxyvinyl)-3-phosphoshikimate + phosphate in the cytoplasm. 3-phosphoshikimate 1-carboxyvinyltransferase (EC 2.5.1.19), encoded by HMPREF9371_RS00170.
- 5-O-(1-Carboxyvinyl)-3-phosphoshikimate -> chorismate + phosphate in the cytoplasm. chorismate synthase (EC 4.2.3.5), encoded by HMPREF9371_RS03865.
- L-Arogenate + Oxaloacetate <-> L-aspartate + Prephenate in the cytoplasm. L-arogenate:2-oxoglutarate aminotransferase (EC 2.6.1.57), encoded by HMPREF9371_RS04725.
- H+ + Prephenate -> CO2 + H2O + keto-phenylpyruvate in the cytoplasm. prephenate dehydratase (EC 4.2.1.51), encoded by HMPREF9371_RS09960 or HMPREF9371_RS04525.
- 2-Oxoglutarate + L-phenylalanine <-> L-glutamate + keto-phenylpyruvate in the cytoplasm. Phenylalanine Transaminase (EC 2.6.1.1, 2.6.1.42, 2.6.1.5, 2.6.1.57, 2.6.1.58, 2.6.1.9), encoded by HMPREF9371_RS04725 or (HMPREF9371_RS04545 and unknown gene).
- O2 + keto-phenylpyruvate -> 2-Hydroxyphenylacetate + CO2 in the cytoplasm. Phenylpyruvate:Oxygen Oxidoreductase (Hydroxylating, Decarboxylating) (EC 1.13.11.27), encoded by HMPREF9371_RS08890.
- O2 + L-phenylalanine + 5,6,7,8-tetrahydrobiopterin -> 6,7-dihydrobiopterin + H2O + L-tyrosine in the cytoplasm. L-Phenylalanine,tetrahydrobiopterin:oxygen oxidoreductase (EC 1.14.16.1), encoded by HMPREF9371_RS01085.
- O2 + L-phenylalanine + 5,6,7,8-tetrahydrobiopterin -> 4a-hydroxytetrahydrobiopterin + L-tyrosine in the cytoplasm. L-Phenylalanine, Tetrahydrobiopterin:Oxygen Oxidoreductase (4-Hydroxylating), encoded by HMPREF9371_RS01085.